Peptidoglycan biosynthesis in Shewanella denitrificans OS217

Class: Cell wall biogenesis. Proteins placed by automatic annotation (unreviewed entries).

Member: UDP-N-acetylmuramate dehydrogenase (EC 1.3.1.98). Genes: murB (Sden_0153, Q12SX6)
  UDP-N-acetyl-alpha-D-muramate + NADP(+) = UDP-N-acetyl-3-O-(1-carboxyvinyl)-alpha-D-glucosamine + NADPH + H(+) [RHEA:12248]
Member: UDP-N-acetylmuramoyl-L-alanine--D-glutamate ligase (EC 6.3.2.9). Genes: murD (Sden_0353, Q12SC8)
  UDP-N-acetyl-alpha-D-muramoyl-L-alanine + D-glutamate + ATP = UDP-N-acetyl-alpha-D-muramoyl-L-alanyl-D-glutamate + ADP + phosphate + H(+) [RHEA:16429]
Member: peptidoglycan glycosyltransferase (EC 2.4.99.28). Genes: Sden_3164 (Q12JD6), mrdB (Sden_0854, Q12QY4), ftsW (Sden_0354, Q12SC7), Sden_0255 (Q12SM5)
  [GlcNAc-(1->4)-Mur2Ac(oyl-L-Ala-gamma-D-Glu-L-Lys-D-Ala-D-Ala)](n)-di-trans,octa-cis-undecaprenyl diphosphate + beta-D-GlcNAc-(1->4)-Mur2Ac(oyl-L-Ala-gamma-D-Glu-L-Lys-D-Ala-D-Ala)-di-trans,octa-cis-undecaprenyl diphosphate = [GlcNAc-(1->4)-Mur2Ac(oyl-L-Ala-gamma-D-Glu-L-Lys-D-Ala-D-Ala)](n+1)-di-trans,octa-cis-undecaprenyl diphosphate + di-trans,octa-cis-undecaprenyl diphosphate + H(+) [RHEA:23708]
Member: UDP-N-acetylmuramoyl-tripeptide--D-alanyl-D-alanine ligase (EC 6.3.2.10). Genes: murF (Sden_0351, Q12SD0)
  D-alanyl-D-alanine + UDP-N-acetyl-alpha-D-muramoyl-L-alanyl-gamma-D-glutamyl-meso-2,6-diaminopimelate + ATP = UDP-N-acetyl-alpha-D-muramoyl-L-alanyl-gamma-D-glutamyl-meso-2,6-diaminopimeloyl-D-alanyl-D-alanine + ADP + phosphate + H(+) [RHEA:28374]
Other members. Genes: murJ (Sden_2725, Q12KM2), Sden_2376 (Q12LM0), Sden_1501 (Q12P40), mrdA (Sden_0855, Q12QY3), Sden_0851 (Q12QY7), Sden_0707 (Q12RC9), murE (Sden_0350, Q12SD1), ftsI (Sden_0349, Q12SD2)
